# Coenzyme metabolism > iron-sulfur cluster assembly machinery > plastidial SUF system

Organism: Oryza sativa Kitaake
Source: MapMan bin assignment (PLAZA 5.0)

Coenzyme metabolism > iron-sulfur cluster assembly machinery > plastidial SUF system > assembly phase (6):
- OsKitaake09g030100
- OsKitaake03g166900
- OsKitaake01g387300
- OsKitaake01g018900
- OsKitaake12g100200
- OsKitaake12g098500

Coenzyme metabolism > iron-sulfur cluster assembly machinery > plastidial SUF system > transfer phase (8):
OsKitaake06g265200 OsKitaake03g156000 OsKitaake06g033000 OsKitaake01g305200 OsKitaake12g054200 OsKitaake11g055600 OsKitaake01g411800 OsKitaake06g159000

Identifier: 7.11.1
Parent bin: Coenzyme metabolism > iron-sulfur cluster assembly machinery
Child terms with annotated genes: Coenzyme metabolism > iron-sulfur cluster assembly machinery > plastidial SUF system > assembly phase (6); Coenzyme metabolism > iron-sulfur cluster assembly machinery > plastidial SUF system > transfer phase (8)
